Pantothenate and CoA biosynthesis - Corynebacterium hesseae
KEGG pathway ches00770
Organism: Corynebacterium hesseae (Prokaryotes > Bacteria > Actinomycetota > Corynebacterium)
Derived from the reference map by orthology, which does not show that the pathway is active here.
Only part of this genome's gene assignments is listed here.
Class: Metabolism > Metabolism of cofactors and vitamins

Coenzyme A biosynthesis, pantothenate => CoA (module M00120, complete in this genome):
1) Pantothenate => D-4'-Phosphopantothenate. ATP + Pantothenate <=> ADP + D-4'-Phosphopantothenate (R03018, EC 2.7.1.33). Catalysed by type I pantothenate kinase: coaA (R3O64_04780).
2) D-4'-Phosphopantothenate => (R)-4'-Phosphopantothenoyl-L-cysteine. Reaction R04230 or R04231.
3) (R)-4'-Phosphopantothenoyl-L-cysteine => Pantetheine 4'-phosphate. Reaction R03269.
4) Pantetheine 4'-phosphate <=> Dephospho-CoA. ATP + Pantetheine 4'-phosphate <=> Diphosphate + Dephospho-CoA (R03035, EC 2.7.7.3). Catalysed by pantetheine-phosphate adenylyltransferase: coaD (R3O64_06080).
5) Dephospho-CoA => CoA. ATP + Dephospho-CoA <=> ADP + CoA (R00130, EC 2.7.1.24). Catalysed by dephospho-CoA kinase: coaE (R3O64_07145).

Further reactions:
- 3-Methyl-2-oxobutanoic acid => 2-Dehydropantoate. 5,10-Methylenetetrahydrofolate + 3-Methyl-2-oxobutanoic acid + H2O <=> Tetrahydrofolate + 2-Dehydropantoate (R01226, EC 2.1.2.11). Catalysed by 3-methyl-2-oxobutanoate hydroxymethyltransferase: panB (R3O64_10060).
- L-Valine <=> 3-Methyl-2-oxobutanoic acid. L-Valine + 2-Oxoglutarate <=> 3-Methyl-2-oxobutanoic acid + L-Glutamate (R01214, EC 2.6.1.42). Catalysed by branched-chain amino acid aminotransferase: R3O64_08840.
- Pyruvate => (S)-2-Acetolactate. (S)-2-Acetolactate + CO2 <=> 2 Pyruvate (R00226, EC 2.2.1.6). Catalysed by acetolactate synthase I/II/III large subunit: R3O64_05830; acetolactate synthase I/III small subunit: ilvN (R3O64_05835).
- (S)-2-Acetolactate => (R)-2,3-Dihydroxy-3-methylbutanoate. (R)-2,3-Dihydroxy-3-methylbutanoate + NADP+ <=> (S)-2-Acetolactate + NADPH + H+ (R04439, EC 1.1.1.86). Catalysed by ketol-acid reductoisomerase: ilvC (R3O64_05840).
- (R)-2,3-Dihydroxy-3-methylbutanoate => 3-Methyl-2-oxobutanoic acid. (R)-2,3-Dihydroxy-3-methylbutanoate <=> 3-Methyl-2-oxobutanoic acid + H2O (R04441, EC 4.2.1.9). Catalysed by dihydroxy-acid dehydratase: ilvD (R3O64_05820).
- Pantetheine => Pantetheine 4'-phosphate. ATP + Pantetheine <=> ADP + Pantetheine 4'-phosphate (R02971, EC 2.7.1.33). Catalysed by type I pantothenate kinase: coaA.
- N-((R)-Pantothenoyl)-L-cysteine => (R)-4'-Phosphopantothenoyl-L-cysteine. ATP + N-((R)-Pantothenoyl)-L-cysteine <=> ADP + (R)-4'-Phosphopantothenoyl-L-cysteine (R04391, EC 2.7.1.33). Catalysed by type I pantothenate kinase: coaA.

Modules complete in this genome:
- Valine/isoleucine biosynthesis, pyruvate => valine / 2-oxobutanoate => isoleucine (M00019)
- Coenzyme A biosynthesis, pantothenate => CoA (M00120)
